Alpha-ribazole biosynthesis in Vibrio maritimus

Class: Nucleoside biosynthesis. Proteins placed by automatic annotation (unreviewed entries).

Sub-pathway: alpha-ribazole from 5,6-dimethylbenzimidazole
Step 1 of 2: nicotinate-nucleotide--dimethylbenzimidazole phosphoribosyltransferase (EC 2.4.2.21). Genes: cobT (JCM19235_2366, A0A090RWL0), cobT (JCM19240_3597, A0A090TWD0)
  5,6-dimethylbenzimidazole + nicotinate beta-D-ribonucleotide = alpha-ribazole 5'-phosphate + nicotinate + H(+) [RHEA:11196]
